Target: Gnrh1
Organism: Mus musculus (translated from human by orthology)
Evidence: text mining, prediction, high-throughput screens or automatic expansion of pathway diagrams; not curated as such by hand
Identifier: P13562
Protein name: Progonadoliberin-1

Text-mined or predicted regulation:
1. Ar (Androgen receptor) induces transcription of Gnrh1 [ExTRI, GEREDB; PMID 15744016, 19680559, 24914937]
2. Pou1f1 (Pituitary-specific positive transcription factor 1) induces transcription of Gnrh1 [ExTRI; PMID 19965921, 8625613]
3. Ahr induces transcription of Gnrh1 [ExTRI; PMID 24914937]
4. Arnt (Aryl hydrocarbon receptor nuclear translocator) induces transcription of Gnrh1 [ExTRI; PMID 24914937]
5. Dlx2 (Homeobox protein DLX-2) induces transcription of Gnrh1 [GEREDB; PMID 20667983]
6. Egr1 (Early growth response protein 1) induces transcription of Gnrh1 [ExTRI; PMID 11328855]
7. Esr1 (Estrogen receptor) induces transcription of Gnrh1 [ExTRI, RegNetwork, TRED, DoRothEA confidence D; PMID 24914937]
8. Esr2 (Estrogen receptor beta) induces transcription of Gnrh1 [ExTRI; PMID 24914937]
9. Fos (Protein c-Fos) induces transcription of Gnrh1 [ExTRI; PMID 24018543]
10. Gata5 (Transcription factor GATA-5) induces transcription of Gnrh1 [GEREDB; PMID 18259093]
11. Hesx1 (Homeobox expressed in ES cells 1) induces transcription of Gnrh1 [ExTRI; PMID 19965921]
12. Jun (Transcription factor Jun) induces transcription of Gnrh1 [ExTRI, RegNetwork, TRED, DoRothEA confidence D; PMID 24018543]
13. Ncoa3 induces transcription of Gnrh1 [ExTRI, GEREDB; PMID 19357364]
14. Nr5a1 (Steroidogenic factor 1) induces transcription of Gnrh1 [ExTRI; PMID 11328855]
15. Purb (Transcriptional regulator protein Pur-beta) represses transcription of Gnrh1 [GEREDB; PMID 19996387]
16. Rara (Retinoic acid receptor alpha) induces transcription of Gnrh1 [ExTRI; PMID 8625613]
17. Stat5b (Signal transducer and activator of transcription 5B) induces transcription of Gnrh1 [ExTRI; PMID 24914937]
18. Transcription factors without a cited paper, each regulates transcription of Gnrh1: Creb1, Nfic [RegNetwork, TRED, DoRothEA confidence D]; Gata2, Gata3 [PAZAR, DoRothEA confidence D]